Myo-inositol degradation into acetyl-CoA in Paenibacillus donghaensis

Class: Polyol metabolism. Proteins placed by automatic annotation (unreviewed entries).

Sub-pathway: acetyl-CoA from myo-inositol
Step 2 of 7: myo-inosose-2 dehydratase (EC 4.2.1.44). Genes: iolE (B9T62_31125, A0A2Z2KPQ1)
  scyllo-inosose = 3D-3,5/4-trihydroxycyclohexane-1,2-dione + H2O [RHEA:14065]
Step 3 of 7: 3D-(3,5/4)-trihydroxycyclohexane-1,2-dione acylhydrolase (decyclizing) (EC 3.7.1.22). Genes: iolD (B9T62_31130, A0A2Z2KFD1)
  3D-3,5/4-trihydroxycyclohexane-1,2-dione + H2O = 5-deoxy-D-glucuronate + H(+) [RHEA:25836]
Step 5 of 7: 5-dehydro-2-deoxygluconokinase (EC 2.7.1.92). Genes: iolC (B9T62_31140, A0A2Z2KDM9)
  5-dehydro-2-deoxy-D-gluconate + ATP = 6-phospho-5-dehydro-2-deoxy-D-gluconate + ADP + H(+) [RHEA:13497]
Step 7 of 7: methylmalonate-semialdehyde dehydrogenase (CoA acylating) (EC 1.2.1.27). Genes: mmsA (B9T62_30085, A0A2Z2KUB2)
  2-methyl-3-oxopropanoate + NAD(+) + CoA + H2O = propanoyl-CoA + hydrogencarbonate + NADH + H(+) [RHEA:20804]
  3-oxopropanoate + NAD(+) + CoA + H2O = hydrogencarbonate + acetyl-CoA + NADH + H(+) [RHEA:76615]
Step 7 of 7: methylmalonate-semialdehyde dehydrogenase (CoA acylating) (EC 1.2.1.27). Genes: mmsA (B9T62_31135, A0A2Z2KKR0)
  3-oxopropanoate + NAD(+) + CoA + H2O = hydrogencarbonate + acetyl-CoA + NADH + H(+) [RHEA:76615]
  2-methyl-3-oxopropanoate + NAD(+) + CoA + H2O = propanoyl-CoA + hydrogencarbonate + NADH + H(+) [RHEA:20804]
